MapMan bin: Photosynthesis > photophosphorylation > photosystem II > PS-II complex > component PsbL
Species: Oryza sativa ssp. japonica
Database: MapMan bin assignment (PLAZA 5.0)
Identifier: 1.1.1.2.6
Parent bin: Photosynthesis > photophosphorylation > photosystem II > PS-II complex

Genes assigned to this bin (1):
- psbL (photosystem II protein L)
